AMP biosynthesis via de novo pathway in Bartonella koehlerae C-29

Class: Purine metabolism. Proteins placed by automatic annotation (unreviewed entries).

Sub-pathway: AMP from IMP
Step 1 of 2: adenylosuccinate synthase (EC 6.3.4.4). Genes: purA (O9A_00582, A0A067WHB0)
  IMP + L-aspartate + GTP = N(6)-(1,2-dicarboxyethyl)-AMP + GDP + phosphate + 2 H(+) [RHEA:15753]
Step 2 of 2: adenylosuccinate lyase (EC 4.3.2.2). Genes: O9A_01082 (A0A067WCD4)
  N(6)-(1,2-dicarboxyethyl)-AMP = fumarate + AMP [RHEA:16853]
  (2S)-2-[5-amino-1-(5-phospho-beta-D-ribosyl)imidazole-4-carboxamido]succinate = 5-amino-1-(5-phospho-beta-D-ribosyl)imidazole-4-carboxamide + fumarate [RHEA:23920]
